AGORA2 Porphyromonas asaccharolytica PR426713P I: NAD metabolism
Organism: Porphyromonas asaccharolytica PR426713P I
18 reactions and 23 genes.
Reactions are grouped by the subsystem they have in other AGORA2 strains.

reaction | equation | compartment | EC | gene rule | PMID
L-aspartate oxidase | L-aspartate + H2O + O2 => Hydrogen peroxide + Ammonium + Oxaloacetate | cytoplasm | 1.4.3.16 | HMPREF9294_RS01430 or WP_004330468.1 | -
L-aspartate oxidase | L-aspartate + Fumarate => H+ + Iminoaspartate + Succinate | cytoplasm | 1.4.3.16 | - | -
quinolinate synthase | Dihydroxyacetone phosphate + Iminoaspartate => 2 H2O + phosphate + quinolinate(2-) | cytoplasm | 4.1.99.- | 910312.3.277.peg | -
Nicotinate-Nucleotide Diphosphorylase (Carboxylating) | 2 H+ + 5-Phospho-alpha-D-ribose 1-diphosphate + quinolinate(2-) => CO2 + Nicotinate D-ribonucleotide + Diphosphate | cytoplasm | 2.4.2.19 | 910312.3.276.peg | -
Nicotinate-Nucleotide Adenylyltransferase | ATP + H+ + Nicotinate D-ribonucleotide => Deamino-NAD+ + Diphosphate | cytoplasm | 2.7.7.1, 2.7.7.18 | 910312.3.499.peg | -
NAD synthase (nh3) | ATP + Deamino-NAD+ + Ammonium => AMP + H+ + NAD+ + Diphosphate | cytoplasm | 6.3.1.5, 6.3.5.1 | 910312.3.1499.peg | -
NAD Synthase (Glutamine-Hydrolysing) | ATP + Deamino-NAD+ + L-glutamine + H2O => AMP + L-glutamate + H+ + NAD+ + Diphosphate | cytoplasm | 6.3.5.1 | HMPREF9294_RS07925 or WP_004331610.1 | -
Nicotinate-nucleotide dimethylbenzimidazole phosphoribosyltransferase | 5,6-Dimethylbenzimidazole + Nicotinate D-ribonucleotide => N1-(5-Phospho-alpha-D-ribosyl)-5,6-dimethylbenzimidazole + H+ + Nicotinate | cytoplasm | 2.4.2.21 | WP_004330493.1 or HMPREF9294_RS01085 | -
nucleotide phosphatase | H+ + Nicotinate + alpha-D-Ribose 1-phosphate <=> Nicotinate D-ribonucleoside + phosphate | cytoplasm | 2.4.2.1 | HMPREF9294_RS08030 or HMPREF9294_RS07355 or WP_004331711.1 | -
Nicotinate D-Ribonucleoside Kinase | ATP + Nicotinate D-ribonucleoside => ADP + H+ + Nicotinate D-ribonucleotide | cytoplasm | 2.7.1.173 | - | -
Nicotinate D-Ribonucleotide Phosphohydrolase | H2O + Nicotinate D-ribonucleotide => Nicotinate D-ribonucleoside + phosphate | cytoplasm | 3.1.3.-, 3.1.3.5 | HMPREF9294_RS06825 or HMPREF9294_RS01270 | -
L-aspartate oxidase | L-aspartate + O2 => Hydrogen peroxide + H+ + Iminoaspartate | cytoplasm | 1.4.3.16 | 910312.3.275.peg | -
NAD Kinase | ATP + NAD+ => ADP + H+ + NADP+ | cytoplasm | 2.7.1.23 | HMPREF9294_RS06270 | -
NAD kinase (dTTP) | dTTP + NAD+ => dTDP + H+ + NADP+ | cytoplasm | 2.7.1.23 | HMPREF9294_RS06270 | -
nicotinamide-nucleotide adenylyltransferase | ATP + H+ + NMN => NAD+ + Diphosphate | cytoplasm | 2.7.7.1, 2.7.7.18 | WP_004331465.1 or HMPREF9294_RS02645 | -
NMN phosphatase | ADP + H+ + NMN => ATP + N-Ribosylnicotinamide | cytoplasm | 3.1.3.2 | HMPREF9294_RS00495 | -
Purine-Nucleoside Phosphorylase | phosphate + N-Ribosylnicotinamide <=> H+ + Nicotinamide + alpha-D-Ribose 1-phosphate | cytoplasm | 2.4.2.-, 2.4.2.1 | HMPREF9294_RS08030 or HMPREF9294_RS07355 or WP_004331711.1 | -
NAD(P) transhydrogenase (B-specific) | NAD+ + NADPH <=> NADH + NADP+ | cytoplasm | 1.6.1.1 | HMPREF9294_RS03830 or HMPREF9294_RS03825 or HMPREF9294_RS03820 | -

Genes: HMPREF9294_RS01430, WP_004330468.1, 910312.3.275.peg, HMPREF9294_RS06270, 910312.3.1499.peg, HMPREF9294_RS07925, WP_004331610.1, WP_004331465.1, HMPREF9294_RS02645, HMPREF9294_RS00495, 910312.3.499.peg, WP_004330493.1, HMPREF9294_RS01085, 910312.3.276.peg, HMPREF9294_RS08030, HMPREF9294_RS07355, WP_004331711.1, HMPREF9294_RS06825, HMPREF9294_RS01270, 910312.3.277.peg, HMPREF9294_RS03830, HMPREF9294_RS03825, HMPREF9294_RS03820